LPS lipid A biosynthesis in Saliniradius amylolyticus

Class: Bacterial outer membrane biogenesis. Proteins placed by automatic annotation (unreviewed entries).

Member: UDP-N-acetylglucosamine diphosphorylase (EC 2.7.7.23); glucosamine-1-phosphate N-acetyltransferase (EC 2.3.1.157). Genes: glmU (HMF8227_02929, A0A2S2E8Y4)
  N-acetyl-alpha-D-glucosamine 1-phosphate + UTP + H(+) = UDP-N-acetyl-alpha-D-glucosamine + diphosphate [RHEA:13509]
  alpha-D-glucosamine 1-phosphate + acetyl-CoA = N-acetyl-alpha-D-glucosamine 1-phosphate + CoA + H(+) [RHEA:13725]
Member: UDP-3-O-(3-hydroxymyristoyl)glucosamine N-acyltransferase (EC 2.3.1.191). Genes: lpxD (HMF8227_02144, A0A2S2E503)
  a UDP-3-O-[(3R)-3-hydroxyacyl]-alpha-D-glucosamine + a (3R)-hydroxyacyl-[ACP] = a UDP-2-N,3-O-bis[(3R)-3-hydroxyacyl]-alpha-D-glucosamine + holo-[ACP] + H(+) [RHEA:53836]
Member: lipid-A-disaccharide synthase (EC 2.4.1.182). Genes: lpxB (HMF8227_02141, A0A2S2E4T1)
  a lipid X + a UDP-2-N,3-O-bis[(3R)-3-hydroxyacyl]-alpha-D-glucosamine = a lipid A disaccharide + UDP + H(+) [RHEA:67828]
